Organism: Xenorhabdus khoisanae. Proteins placed by automatic annotation (unreviewed entries).

Sub-pathway: CTP from cytidine
Step 1 of 3: uridine/cytidine kinase (EC 2.7.1.48). Genes: udk (AB204_03050, A0A0J5FWF9)
  cytidine + ATP = CMP + ADP + H(+) [RHEA:24674]
  uridine + ATP = UMP + ADP + H(+) [RHEA:16825]

Pathway: CTP biosynthesis via salvage pathway (pyrimidine metabolism) in Xenorhabdus khoisanae.
